Organism: Amphritea japonica ATCC BAA-1530. Proteins placed by automatic annotation (unreviewed entries).

Sub-pathway: glycine from L-serine
Step 1 of 1: glycine hydroxymethyltransferase (EC 2.1.2.1). Genes: glyA (AMJAP_0314, A0A7R6PK04), glyA (AMJAP_2288, A0A7R6PP16), glyA (AMJAP_2411, A0A7R6STR9)
  (6R)-5,10-methylene-5,6,7,8-tetrahydrofolate + glycine + H2O = (6S)-5,6,7,8-tetrahydrofolate + L-serine [RHEA:15481]

Pathway: glycine biosynthesis (amino-acid biosynthesis) in Amphritea japonica ATCC BAA-1530.
